EMBL GEMs Ahrensia kielensis DSM 5890: Glycolysis / Gluconeogenesis
Organism: Ahrensia kielensis DSM 5890
18 reactions and 19 genes.
The model file names no subsystems; reactions are grouped by the subsystem or pathway that their identifiers have in BiGG, VMH, KEGG or MetaCyc, so a group may be only a fragment of its pathway.

1. Enolase (ENO), EC 4.2.1.11
   D-Glycerate 2-phosphate ⇌ H2O + Phosphoenolpyruvate  (cytosol)
   Genes: WP_018687895.1

2. Pyruvate kinase (PYK), EC 2.7.1.40
   ADP + H+ + Phosphoenolpyruvate → ATP + Pyruvate  (cytosol)
   Genes: WP_018687489.1 or WP_018689149.1

3. Pyruvate-ferredoxin oxidoreductase (POR_syn), EC 1.2.7.1, 1.2.7.11
   CoA + Pyruvate + 2 Oxidized ferredoxin → Acetyl-CoA + CO2 + H+ + 2 Reduced ferredoxin  (cytosol)

4. Fructose-bisphosphate aldolase (FBA), EC 4.1.2.13
   D-Fructose 1,6-bisphosphate ⇌ Dihydroxyacetone phosphate + Glyceraldehyde 3-phosphate  (cytosol)
   Genes: WP_018689180.1

5. Triose-phosphate isomerase (TPI), EC 5.3.1.1
   Dihydroxyacetone phosphate ⇌ Glyceraldehyde 3-phosphate  (cytosol)
   Genes: WP_018687825.1 or WP_026317377.1

6. Glyceraldehyde-3-phosphate dehydrogenase (GAPD), EC 1.2.1.59
   Glyceraldehyde 3-phosphate + NAD+ + Phosphate ⇌ 3-Phospho-D-glyceroyl phosphate + H+ + NADH  (cytosol)
   Genes: WP_018689187.1 or WP_041951542.1

7. Glyceraldehyde-3-phosphate dehydrogenase (NAD(P)+) (phosphorylating) (GAPDi_nadp), EC 1.2.1.59
   3-Phospho-D-glyceroyl phosphate + H+ + NADPH → Glyceraldehyde 3-phosphate + NADP+ + Phosphate  (cytosol)
   Genes: WP_018689187.1 or WP_041951542.1

8. Phosphoglycerate kinase (PGK), EC 2.7.2.3
   3-Phospho-D-glycerate + ATP ⇌ 3-Phospho-D-glyceroyl phosphate + ADP  (cytosol)
   Genes: WP_026317377.1

9. Fructose-bisphosphatase (FBP), EC 3.1.3.11
   D-Fructose 1,6-bisphosphate + H2O → D-Fructose 6-phosphate + Phosphate  (cytosol)
   Genes: WP_018689121.1 or WP_026317194.1

10. Glucose 6 phosphate isomerase (G6PI3), EC 5.3.1.9
   Beta D glucose 6 phosphate ⇌ D-Fructose 6-phosphate  (cytosol)

11. Glucose-6-phosphate isomerase (PGI), EC 5.3.1.9
   D-Glucose 6-phosphate ⇌ D-Fructose 6-phosphate  (cytosol)
   Genes: WP_018688768.1

12. Glycine-cleavage complex (GCCc), EC 1.8.1.4
   NAD+ + Dihydrolipolprotein → H+ + NADH + Lipoylprotein  (cytosol)
   Genes: WP_018688786.1

13. Hexokinase (D-glucose:ATP) (HEX1), EC 2.7.1.2
   ATP + D-Glucose → ADP + D-Glucose 6-phosphate + H+  (cytosol)
   Genes: WP_018687257.1 or WP_018689696.1

14. PEPCK re (PEPCK_re), EC 4.1.1.32
   GTP + Oxaloacetate → CO2 + GDP + Phosphoenolpyruvate  (cytosol)
   Genes: WP_018689733.1

15. Phosphoglycerate mutase (PGM), EC 5.4.2.12
   D-Glycerate 2-phosphate ⇌ 3-Phospho-D-glycerate  (cytosol)
   Genes: WP_018689402.1 or WP_018689693.1 or WP_018690338.1

16. Glycogen phosphorylase (GLCP)
   Glycogen + Phosphate → D-Glucose 1-phosphate  (cytosol)

17. Glucose-1-phosphate adenylyltransferase (GLGC), EC 2.7.7.27
   ATP + D-Glucose 1-phosphate + H+ → ADPglucose + Diphosphate  (cytosol)
   Genes: WP_018689080.1

18. Glycogen synthase (ADPGlc) (GLCS1), EC 2.4.1.21
   ADPglucose → ADP + Glycogen + H+  (cytosol)

Genes: WP_018687895.1, WP_018689180.1, WP_018689121.1, WP_026317194.1, WP_018689187.1, WP_041951542.1, WP_018688786.1, WP_018689080.1, WP_018687257.1, WP_018689696.1, WP_018689733.1, WP_018688768.1, WP_026317377.1, WP_018689402.1, WP_018689693.1, WP_018690338.1, WP_018687489.1, WP_018689149.1, WP_018687825.1